MapMan bin: Protein homeostasis > ubiquitin-proteasome system > 26S proteasome > 20S core particle > beta-type components > component beta type-4
Species: Glycine max
Database: MapMan bin assignment (MapMan store resource 533)
Identifier: 19.2.5.1.2.4
Parent bin: Protein homeostasis > ubiquitin-proteasome system > 26S proteasome > 20S core particle > beta-type components

Genes assigned to this bin (2):
- LOC100306158 (uncharacterized LOC100306158)
- LOC100499738 (proteasome subunit beta type-2)
